Organism: Galemys pyrenaicus. Proteins placed by automatic annotation (unreviewed entries).

Member: cholesterol monooxygenase (side-chain-cleaving) (EC 1.14.15.6). Genes: J0S82_006326 (A0A8J6A9D8)
  6 reduced [adrenodoxin] + cholesterol + 3 O2 + 6 H(+) = 4-methylpentanal + pregnenolone + 6 oxidized [adrenodoxin] + 4 H2O [RHEA:35739]
  2 reduced [adrenodoxin] + cholesterol + O2 + 2 H(+) = (22R)-hydroxycholesterol + 2 oxidized [adrenodoxin] + H2O [RHEA:34335]
  (20R,22R)-20,22-dihydroxycholesterol + 2 reduced [adrenodoxin] + O2 + 2 H(+) = 4-methylpentanal + pregnenolone + 2 oxidized [adrenodoxin] + 2 H2O [RHEA:34343]

Pathway: C21-steroid hormone metabolism (lipid metabolism) in Galemys pyrenaicus.
